Exchange and demand reactions in Staphylococcus gallinarum DSM 20610
Subsystem of EMBL GEMs Staphylococcus gallinarum DSM 20610, a genome-scale metabolic model of Staphylococcus gallinarum DSM 20610. It holds 162 reactions.

Boundary reactions, extracellular space, both ways: D-Glucose; H2O; 2',3'-Cyclic AMP; 2',3'-Cyclic CMP; 2',3'-Cyclic GMP; 2',3'-Cyclic UMP; H+; 2 Hydroxymethyl phenol; 2-Phosphoglycolate; 3,4-Dihydroxybenzoate; L-Leucine; 3-Oxoadipate; L-Alanine; Chloride; L Arabinitol; 4-Aminobutanoate; Acetoacetate; Acetaldehyde; N-Acetyl-D-glucosamine; Choline; N-Acetylmuramate; N-Acetylneuraminate; Phosphate; Riboflavin; Ammonium; 2-Oxoglutarate; L-Malate; D-Alanyl-D-alanine; D-Alanine; Glycine; L-Serine; L-Threonine; L-Arginine; Allantoin; Cys-Gly; Maltose; D Arabinose; Fe3+; Arbutin; L-Lysine; Ornithine; L-Aspartate; Potassium; L-Proline; Beta-Alanine; Cellobiose; Methanol; Alpha Methyl D glucoside; Beta Methylglucoside; R R 2 3 Butanediol; Butanesulfonate; Butyrate (n-C4:0); Calcium; 1,5-Diaminopentane; Cellulose (n=6 repeating units); Citrate; Magnesium; Mn2+; Co2+; Zinc; Succinate; Formate; CO2; Coprogen; Coprogen unloaded (no Fe(III)); L-Carnitine; Cu2+; O2; L-Glutamate; Cytidine; Deoxyribose; D-Serine; D-Galacturonate; Ethanolamine; Fe2+; Fe-enterobactin; D-Fructose; Fumarate; Glycerophosphoglycerol; D-Galactose; Reduced glutathione; D-Gluconate; D-Glucarate; D-Glucuronate; Glycerol 3-phosphate; D-Glyceraldehyde; Glycine betaine; Glycolate; Glycerol; 4-Amino-4-deoxy-L-arabinose modified core oligosaccharide lipid A (G. metallireducens, variant 1); Guanosine; Guanine; Hydrogen sulfide; Hexanesulfonate; L-Histidine; 4-Hydroxyphenylacetate; Hydroquinone; Hypoxanthine; Hexanoate (n-C6:0); Taurine; Isocitrate; L-Isoleucine; Myo-Inositol; KDO(2)-lipid IV(A); Lactose; L-alanine-L-glutamate; L-Lactate; D-Mannose; Two linked disacharide pentapeptide murein units (uncrosslinked, middle of chain); Two disacharide linked murein units, pentapeptide crosslinked tetrapeptide (A2pm->D-ala) (middle of chain); Two disacharide linked murein units, pentapeptide corsslinked tripeptide (A2pm->A2pm) (middle of chain); Three linked disacharide pentapeptide murein units (uncrosslinked, middle of chain); Three disacharide linked murein units (pentapeptide crosslinked tetrapeptide (A2pm->D-ala) tetrapeptide corsslinked tetrapeptide (A2pm->D-ala)) (middle of chain); Two disacharide linked murein units, tetrapeptide corsslinked tetrapeptide (A2pm->D-ala) (middle of chain); Three disacharide linked murein units (tetrapeptide crosslinked tetrapeptide (A2pm->D-ala) & tetrapeptide corsslinked tetrapeptide (A2pm->D-ala)) (middle of chain); Two linked disacharide pentapeptide and tetrapeptide murein units (uncrosslinked, middle of chain); Two linked disacharide tetrapeptide murein units (uncrosslinked, middle of chain); Two linked disacharide tetrapeptide and tripeptide murein units (uncrosslinked, middle of chain); Two linked disacharide pentapeptide and tripeptide murein units (uncrosslinked, middle of chain); Melibiose; L-Methionine; L Methionine S oxide; L methionine R oxide; S-Methyl-L-methionine; D-Mannitol; Molybdate; Undecaprenyl-diphospho-N-acetylmuramoyl-(N-acetylglucosamine)-L-ala-D-glu-meso-2,6-diaminopimeloyl-D-ala-D-ala; Undecaprenyl diphosphate; Methanesulfonate; Nicotinate; Nicotinamide; Nitrite; Nitrate; Nitric oxide; Uridine; Putrescine; Sulfate; L-Valine; Raffinose; Ribitol; Spermidine; Urea; D-Ribose; L-Rhamnose; Salmochelin-S4; Salicin; D-Sorbitol; Sulfur; Sucrose; Thiamin.

Boundary reactions, extracellular space, both ways: Thymidine; Trimethylamine; Trimethylamine N-oxide; Undecaprenyl phosphate; Uracil; Xanthine; D-Xylose.

Boundary reactions, cytosol, leaves the system: 4-Hydroxy-benzyl alcohol; Bis-molybdopterin guanine dinucleotide; Heme O; (2R,4S)-2-methyl-2,3,3,4-tetrahydroxytetrahydrofuran; Siroheme.